One subsystem of Gut microbiome atlas model msp_0981, a genome-scale metabolic model of unclassified Holdemanella (metagenomic species pangenome msp_0981): 7 reactions.
The model file names no subsystems; reactions are grouped by the subsystem or pathway that their identifiers have in BiGG, VMH, KEGG or MetaCyc, so a group may be only a fragment of its pathway.

1. L-Tryptophan:oxygen 2-oxidoreductase(decarboxylating), EC 1.13.12.3
   O2 + L-Tryptophan → H2O + CO2 + Indole-3-acetamide  (cytosol)

2. N-Formylanthranilate amidohydrolase, EC 3.5.1.9
   H2O + Formylanthranilate ⇌ Formate + H+ + Anthranilate  (cytosol)

3. N-Formyl-L-kynurenine amidohydrolase, EC 3.5.1.9
   H2O + N-Formylkynurenine ⇌ Formate + H+ + L-Kynurenine  (cytosol)

4. Aryl-formylamine amidohydrolase, EC 3.5.1.9
   H2O + 5-Hydroxy-N-formylkynurenine ⇌ Formate + H+ + 5-Hydroxykynurenine  (cytosol)

5. Indole-3-acetaldehyde:NAD+ oxidoreductase, EC 1.2.1.3
   H2O + NAD + Indoleacetaldehyde → NADH + 2 H+ + Indoleacetate  (cytosol)

6. 3-Indoleacetonitrile aminohydrolase, EC 3.5.5.1
   2 H2O + 3-Indoleacetonitrile ⇌ NH3 + Indoleacetate  (cytosol)

7. 5-Hydroxyindoleacetaldehyde:NAD+ oxidoreductase, EC 1.2.1.3
   H2O + NAD + 5-Hydroxyindoleacetaldehyde → NADH + 2 H+ + 5-Hydroxyindoleacetate  (cytosol)

Subsystem: Tryptophan metabolism